One subsystem of 1823756.4 (emmamglass/ProbioticsAndWomensHealth), a genome-scale metabolic model of Peptidiphaga gingivicola: 9 reactions and 13 genes.
The model file names no subsystems; reactions are grouped by the subsystem or pathway that their identifiers have in BiGG, VMH, KEGG or MetaCyc, so a group may be only a fragment of its pathway.
The model names genes by KEGG entries, such as bro:BRAD285_3772. These are probably homologs, not this organism's own genes.

- 2-keto-3-deoxygluconate + NAD <=> 2,5-Diketo-3-deoxy-D-gluconate + NADH + H+ in the cytosol. 2-Dehydro-3-deoxy-D-gluconate:NAD+ 5-oxidoreductase (EC 1.1.1.125, 1.1.1.127), encoded by bro:BRAD285_3772.
- D-Mannonate + NAD <=> D-Fructuronate + NADH + H+ in the cytosol. D-Mannonate:NAD+ 5-oxidoreductase (EC 1.1.1.57), encoded by actt:DDD63_11280.
- alpha-D-Ribulose + ATP <=> ADP + H+ + D-Ribulose5-phosphate in the cytosol. ATP:D-ribulose 5-phosphotransferase (EC 2.7.1.16), encoded by actt:DDD63_09710 or lne:FZC33_16580 or para:BTO02_05830.
- L-Ribulose + ATP <=> L-ribulose-5-phosphate + ADP + H+ in the cytosol. ATP:L-ribulose 5-phosphotransferase (EC 2.7.1.16), encoded by actt:DDD63_09710.
- L-ribulose-5-phosphate <=> D-Xylulose5-phosphate in the cytosol. L-ribulose-5-phosphate 4-epimerase (EC 5.1.3.4), encoded by actt:DDD63_09705.
- D-Lyxulose + ATP <=> ADP + H+ + D-Xylulose5-phosphate in the cytosol. Xylulokinase (EC 2.7.1.17), encoded by actt:DDD63_09655 or hvo:HVO_A0276 or actt:DDD63_09665.
- Xylitol + NAD <=> NADH + H+ + D-Lyxulose in the cytosol. 2,3-cis-polyol(DPN) dehydrogenase (C3-5) (EC 1.1.1.9), encoded by flh:EJ997_07470 or ppc:HMPREF9154_0654.
- D-Xylonolactone + H2O <=> D-Xylonate + H+ in the cytosol. D-Xylonolactone lactonohydrolase (EC 3.1.1.68), encoded by ssam:E3D00_07980.
- 2-Dehydro-3-deoxy-D-xylonate <=> Pyruvate + Glycolaldehyde in the cytosol. 2-Dehydro-3-Deoxy-D-Pentonate Glycolaldehyde-Lyase (Pyruvate-Forming) (EC 4.1.2.28), encoded by emo:DM558_10135.

Genes: bro:BRAD285_3772, actt:DDD63_11280, actt:DDD63_09710, lne:FZC33_16580, para:BTO02_05830, actt:DDD63_09655, hvo:HVO_A0276, actt:DDD63_09665, flh:EJ997_07470, ppc:HMPREF9154_0654, ssam:E3D00_07980, emo:DM558_10135, actt:DDD63_09705

Subsystem: Pentose and glucuronate interconversions